Organism: Pseudomonas vancouverensis. Proteins placed by automatic annotation (unreviewed entries).

Sub-pathway: dUMP from dCTP (dUTP route)
Step 1 of 2: dCTP deaminase (EC 3.5.4.13). Genes: dcd (EIY72_01335, A0A1H2P713)
  dCTP + H2O + H(+) = dUTP + NH4(+) [RHEA:22680]
Step 2 of 2: dUTP diphosphatase (EC 3.6.1.23). Genes: dut (EIY72_06480, A0A1H2PE96)
  dUTP + H2O = dUMP + diphosphate + H(+) [RHEA:10248]

Pathway: dUMP biosynthesis (pyrimidine metabolism) in Pseudomonas vancouverensis.
